MapMan bin: RNA processing > messenger ribonucleoparticle (mRNP) export > TREX/THO mRNP trafficking complex > mRNA export adaptor activities
Species: Elaeis guineensis
Database: MapMan bin assignment (PLAZA 5.0)
Identifier: 16.10.1.2
Parent bin: RNA processing > messenger ribonucleoparticle (mRNP) export > TREX/THO mRNP trafficking complex
Child terms with annotated genes: RNA processing > messenger ribonucleoparticle (mRNP) export > TREX/THO mRNP trafficking complex > mRNA export adaptor activities > mRNA-binding adaptor (ALY/Tho4) (5); RNA processing > messenger ribonucleoparticle (mRNP) export > TREX/THO mRNP trafficking complex > mRNA export adaptor activities > UAP56-associated factor (UIEF) (2)

RNA processing > messenger ribonucleoparticle (mRNP) export > TREX/THO mRNP trafficking complex > mRNA export adaptor activities > mRNA-binding adaptor (ALY/Tho4) (5):
- p5.00_sc00003_p0067
- p5.00_sc00069_p0107
- p5.00_sc00074_p0055
- p5.00_sc00099_p0073
- p5.00_sc00383_p0005

RNA processing > messenger ribonucleoparticle (mRNP) export > TREX/THO mRNP trafficking complex > mRNA export adaptor activities > UAP56-associated factor (UIEF) (2):
- p5.00_sc00116_p0048
- p5.00_sc00166_p0041
